Toluene degradation - Jatrophihabitans sp. GAS493
KEGG pathway jat00623
Organism: Jatrophihabitans sp. GAS493 (Prokaryotes > Bacteria > Actinomycetota > Jatrophihabitans)
Genes are placed on KEGG's reference pathway by orthology. The organism may not use every step.
Only part of this genome's gene assignments is listed here.
Class: Metabolism > Xenobiotics biodegradation and metabolism

Reactions:
3-Chloro-2-methyldienelactone => 3-Chloro-2-methylmaleylacetate. 3-Chloro-2-methyldienelactone + H2O <=> 3-Chloro-2-methylmaleylacetate (R09220, EC 3.1.1.45). Catalysed by carboxymethylenebutenolidase: SAMN05892883_3051.
2-Chloro-5-methyl-cis-dienelactone => 2-Chloro-5-methylmaleylacetate. 2-Chloro-5-methyl-cis-dienelactone + H2O <=> 2-Chloro-5-methylmaleylacetate (R09222, EC 3.1.1.45). Catalysed by carboxymethylenebutenolidase: SAMN05892883_3051.
